Fatty acid biosynthesis in Chlorobaculum limnaeum

Class: Lipid metabolism. Proteins placed by automatic annotation (unreviewed entries).

Member: beta-ketoacyl-[acyl-carrier-protein] synthase III (EC 2.3.1.180). Genes: fabH (BIU88_11790, A0A1D8D558)
  malonyl-[ACP] + acetyl-CoA + H(+) = 3-oxobutanoyl-[ACP] + CO2 + CoA [RHEA:12080]
Member: 3-oxoacyl-[acyl-carrier-protein] reductase (EC 1.1.1.100). Genes: BIU88_11800 (A0A1D8D1V4)
  a (3R)-hydroxyacyl-[ACP] + NADP(+) = a 3-oxoacyl-[ACP] + NADPH + H(+) [RHEA:17397]
Member: beta-ketoacyl-[acyl-carrier-protein] synthase I (EC 2.3.1.41); beta-ketoacyl-[acyl-carrier-protein] synthase II (EC 2.3.1.179). Genes: BIU88_11810 (A0A1D8D5T6)
  a fatty acyl-[ACP] + malonyl-[ACP] + H(+) = a 3-oxoacyl-[ACP] + holo-[ACP] + CO2 [RHEA:22836]
  (9Z)-hexadecenoyl-[ACP] + malonyl-[ACP] + H(+) = 3-oxo-(11Z)-octadecenoyl-[ACP] + holo-[ACP] + CO2 [RHEA:55040]
Other members. Genes: acpP (BIU88_11805, A0A1D8D0M9), BIU88_00595 (A0A1D8D1Z4)
